MapMan bin: RNA biosynthesis > RNA polymerase II-dependent transcription > transcription initiation > TFIIh basal transcription factor complex > core module > component RAD3/XPD
Species: Zea mays
Database: MapMan bin assignment (PLAZA 5.0)
Identifier: 15.3.3.5.1.1
Parent bin: RNA biosynthesis > RNA polymerase II-dependent transcription > transcription initiation > TFIIh basal transcription factor complex > core module

Genes assigned to this bin (1):
- LOC100285960 (DNA repair helicase UVH6)
